Pyridoxine 5'-phosphate biosynthesis in Cupriavidus metallidurans CH34

Class: Cofactor biosynthesis. Proteins placed by automatic annotation (unreviewed entries).

Sub-pathway: pyridoxine 5'-phosphate from D-erythrose 4-phosphate
Step 3 of 5: phosphoserine transaminase (EC 2.6.1.52). Genes: serC (Rmet_0715, Q1LQH5)
  O-phospho-L-serine + 2-oxoglutarate = 3-phosphooxypyruvate + L-glutamate [RHEA:14329]
  4-(phosphooxy)-L-threonine + 2-oxoglutarate = (R)-3-hydroxy-2-oxo-4-phosphooxybutanoate + L-glutamate [RHEA:16573]
Step 4 of 5: 4-hydroxythreonine-4-phosphate dehydrogenase (EC 1.1.1.262). Genes: pdxA (Rmet_0438, Q1LRA2)
  4-(phosphooxy)-L-threonine + NAD(+) = 3-amino-2-oxopropyl phosphate + CO2 + NADH [RHEA:32275]
